A KEGG organism pathway
Organism: Mirounga angustirostris (Northern elephant seal) (Eukaryotes > Animals > Mammals > Carnivora)
Genes are placed on KEGG's reference pathway by orthology. The organism may not use every step.
Only part of this genome's gene assignments is listed here.

## Reaction sequence 1
1) Pyruvate + Thiamin diphosphate => 2-(alpha-Hydroxyethyl)thiamine diphosphate. Pyruvate + Thiamin diphosphate <=> 2-(alpha-Hydroxyethyl)thiamine diphosphate + CO2 (R00014, EC 1.2.4.1). Catalysed by pyruvate dehydrogenase E1 component subunit alpha: PDHA1 (123844794), PDHA2 (123847582); pyruvate dehydrogenase E1 component subunit beta: PDHB (123833678).
2) 2-(alpha-Hydroxyethyl)thiamine diphosphate + Enzyme N6-(lipoyl)lysine <=> [Dihydrolipoyllysine-residue acetyltransferase] S-acetyldihydrolipoyllysine + Thiamin diphosphate (R03270, EC 1.2.4.1). Catalysed by pyruvate dehydrogenase E1 component subunit alpha: PDHA1, PDHA2; pyruvate dehydrogenase E1 component subunit beta: PDHB.
3) [Dihydrolipoyllysine-residue acetyltransferase] S-acetyldihydrolipoyllysine => Acetyl-CoA + Enzyme N6-(dihydrolipoyl)lysine. Acetyl-CoA + Enzyme N6-(dihydrolipoyl)lysine <=> CoA + [Dihydrolipoyllysine-residue acetyltransferase] S-acetyldihydrolipoyllysine (R02569, EC 2.3.1.12). Catalysed by pyruvate dehydrogenase E2 component (dihydrolipoyllysine-residue acetyltransferase): DLAT (123857805).
  Alternative to steps 1-3: Pyruvate => Acetyl-CoA. Pyruvate + CoA + NAD+ <=> Acetyl-CoA + CO2 + NADH + H+ (R00209, EC 1.2.1.104). Catalysed by pyruvate dehydrogenase E1 component subunit alpha: PDHA1, PDHA2; pyruvate dehydrogenase E1 component subunit beta: PDHB; dihydrolipoyl dehydrogenase: DLD (123835706); pyruvate dehydrogenase E2 component (dihydrolipoyllysine-residue acetyltransferase): DLAT.
4) Enzyme N6-(dihydrolipoyl)lysine <=> Enzyme N6-(lipoyl)lysine. Enzyme N6-(dihydrolipoyl)lysine + NAD+ <=> Enzyme N6-(lipoyl)lysine + NADH + H+ (R07618, EC 1.8.1.4). Catalysed by dihydrolipoyl dehydrogenase: DLD.

## Reaction sequence 2
1) Octanoyl-[acp] => [Glycine cleavage system H]-N6-octanoyl-L-lysine. Octanoyl-[acp] + Glycine cleavage system H <=> [Glycine cleavage system H]-N6-octanoyl-L-lysine + Acyl-carrier protein (R12428, EC 2.3.1.181). Catalysed by lipoyl(octanoyl) transferase 2: LIPT2 (123856678).
2) [Glycine cleavage system H]-N6-octanoyl-L-lysine => Dihydrolipoylprotein. [Glycine cleavage system H]-N6-octanoyl-L-lysine + [Fe-S] cluster scaffold protein carrying a [4Fe-4S]2+ cluster + 2 S-Adenosyl-L-methionine + 2 Reduced [2Fe-2S] ferredoxin + 8 H+ <=> Dihydrolipoylprotein + [Fe-S] cluster scaffold protein + 2 Hydrogen sulfide + 4 Fe2+ + 2 L-Methionine + 2 5'-Deoxyadenosine + 2 Oxidized [2Fe-2S] ferredoxin (R12424, EC 2.8.1.8). Catalysed by lipoyl synthase: LIAS (123848634).

## Reaction sequence 3 (genes listed for only part of it)
1) Glycine + Lipoylprotein => [Protein]-S8-aminomethyldihydrolipoyllysine + CO2. Reaction R03425.
2) [Protein]-S8-aminomethyldihydrolipoyllysine + Tetrahydrofolate <=> Dihydrolipoylprotein + 5,10-Methylenetetrahydrofolate + Ammonia (R04125, EC 2.1.2.10). Catalysed by glycine cleavage system T protein (aminomethyltransferase): AMT (123833798).
3) Dihydrolipoylprotein <=> Lipoylprotein. Dihydrolipoylprotein + NAD+ <=> Lipoylprotein + NADH + H+ (R03815, EC 1.8.1.4). Catalysed by dihydrolipoyl dehydrogenase: DLD.
4) From the substrate of step 2: Glycine + Tetrahydrofolate => Ammonia + 5,10-Methylenetetrahydrofolate. Glycine + Tetrahydrofolate + NAD+ <=> 5,10-Methylenetetrahydrofolate + Ammonia + CO2 + NADH + H+ (R01221, EC 1.4.1.27). Catalysed by dihydrolipoyl dehydrogenase: DLD; glycine cleavage system T protein (aminomethyltransferase): AMT; glycine cleavage system H protein: 123840967, GCSH (123855229).

## Further reactions
  [Lipoyl-carrier protein E2]-N6-octanoyl-L-lysine => Enzyme N6-(dihydrolipoyl)lysine. [Lipoyl-carrier protein E2]-N6-octanoyl-L-lysine + [Fe-S] cluster scaffold protein carrying a [4Fe-4S]2+ cluster + 2 S-Adenosyl-L-methionine + 2 Reduced [2Fe-2S] ferredoxin + 8 H+ <=> Enzyme N6-(dihydrolipoyl)lysine + [Fe-S] cluster scaffold protein + 2 Hydrogen sulfide + 4 Fe2+ + 2 L-Methionine + 2 5'-Deoxyadenosine + 2 Oxidized [2Fe-2S] ferredoxin (R12423, EC 2.8.1.8). Catalysed by lipoyl synthase: LIAS.
  Links Enzyme N6-(dihydrolipoyl)lysine + 2-Methylpropanoyl-CoA and [Dihydrolipoyllysine-residue (2-methylpropanoyl)transferase] S-(2-methylpropanoyl)dihydrolipoyllysine. 2-Methylpropanoyl-CoA + Enzyme N6-(dihydrolipoyl)lysine <=> CoA + [Dihydrolipoyllysine-residue (2-methylpropanoyl)transferase] S-(2-methylpropanoyl)dihydrolipoyllysine (R02662, EC 2.3.1.168). Catalysed by 2-oxoisovalerate dehydrogenase E2 component (dihydrolipoyl transacylase): DBT (123859337).
  Links Enzyme N6-(dihydrolipoyl)lysine + (S)-2-Methylbutanoyl-CoA and [Dihydrolipoyllysine-residue (2-methylpropanoyl)transferase] S-(2-methylbutanoyl)dihydrolipoyllysine. (S)-2-Methylbutanoyl-CoA + Enzyme N6-(dihydrolipoyl)lysine <=> CoA + [Dihydrolipoyllysine-residue (2-methylpropanoyl)transferase] S-(2-methylbutanoyl)dihydrolipoyllysine (R03174, EC 2.3.1.168). Catalysed by 2-oxoisovalerate dehydrogenase E2 component (dihydrolipoyl transacylase): DBT.
  Links Enzyme N6-(dihydrolipoyl)lysine + 3-Methylbutanoyl-CoA and [Dihydrolipoyllysine-residue (2-methylpropanoyl)transferase] S-(3-methylbutanoyl)dihydrolipoyllysine. 3-Methylbutanoyl-CoA + Enzyme N6-(dihydrolipoyl)lysine <=> CoA + [Dihydrolipoyllysine-residue (2-methylpropanoyl)transferase] S-(3-methylbutanoyl)dihydrolipoyllysine (R04097, EC 2.3.1.168). Catalysed by 2-oxoisovalerate dehydrogenase E2 component (dihydrolipoyl transacylase): DBT.
  2-Oxoglutarate + Thiamin diphosphate => 3-Carboxy-1-hydroxypropyl-ThPP. 2-Oxoglutarate + Thiamin diphosphate <=> 3-Carboxy-1-hydroxypropyl-ThPP + CO2 (R00621, EC 1.2.4.2). Catalysed by 2-oxoglutarate dehydrogenase E1 component: OGDH (123835766), OGDHL (123845510).
  3-Carboxy-1-hydroxypropyl-ThPP + Enzyme N6-(lipoyl)lysine <=> [Dihydrolipoyllysine-residue succinyltransferase] S-succinyldihydrolipoyllysine + Thiamin diphosphate (R03316, EC 1.2.4.2). Catalysed by 2-oxoglutarate dehydrogenase E1 component: OGDH, OGDHL.
  Links Thiamin diphosphate + 3-Methyl-2-oxobutanoic acid and 2-Methyl-1-hydroxypropyl-ThPP. 3-Methyl-2-oxobutanoic acid + Thiamin diphosphate <=> 2-Methyl-1-hydroxypropyl-ThPP + CO2 (R07599, EC 1.2.4.4). Catalysed by 2-oxoisovalerate dehydrogenase E1 component subunit alpha: BCKDHA (123855692).
  Links 2-Methyl-1-hydroxypropyl-ThPP + Enzyme N6-(lipoyl)lysine and Thiamin diphosphate + [Dihydrolipoyllysine-residue (2-methylpropanoyl)transferase] S-(2-methylpropanoyl)dihydrolipoyllysine. 2-Methyl-1-hydroxypropyl-ThPP + Enzyme N6-(lipoyl)lysine <=> [Dihydrolipoyllysine-residue (2-methylpropanoyl)transferase] S-(2-methylpropanoyl)dihydrolipoyllysine + Thiamin diphosphate (R07600, EC 1.2.4.4). Catalysed by 2-oxoisovalerate dehydrogenase E1 component subunit alpha: BCKDHA.
  Links Thiamin diphosphate + 4-Methyl-2-oxopentanoate and 3-Methyl-1-hydroxybutyl-ThPP. 4-Methyl-2-oxopentanoate + Thiamin diphosphate <=> 3-Methyl-1-hydroxybutyl-ThPP + CO2 (R07601, EC 1.2.4.4). Catalysed by 2-oxoisovalerate dehydrogenase E1 component subunit alpha: BCKDHA.
  Links 3-Methyl-1-hydroxybutyl-ThPP + Enzyme N6-(lipoyl)lysine and Thiamin diphosphate + [Dihydrolipoyllysine-residue (2-methylpropanoyl)transferase] S-(3-methylbutanoyl)dihydrolipoyllysine. 3-Methyl-1-hydroxybutyl-ThPP + Enzyme N6-(lipoyl)lysine <=> [Dihydrolipoyllysine-residue (2-methylpropanoyl)transferase] S-(3-methylbutanoyl)dihydrolipoyllysine + Thiamin diphosphate (R07602, EC 1.2.4.4). Catalysed by 2-oxoisovalerate dehydrogenase E1 component subunit alpha: BCKDHA.
  Links Thiamin diphosphate + (S)-3-Methyl-2-oxopentanoic acid and 2-Methyl-1-hydroxybutyl-ThPP. (S)-3-Methyl-2-oxopentanoic acid + Thiamin diphosphate <=> 2-Methyl-1-hydroxybutyl-ThPP + CO2 (R07603, EC 1.2.4.4). Catalysed by 2-oxoisovalerate dehydrogenase E1 component subunit alpha: BCKDHA.
  Links 2-Methyl-1-hydroxybutyl-ThPP + Enzyme N6-(lipoyl)lysine and Thiamin diphosphate + [Dihydrolipoyllysine-residue (2-methylpropanoyl)transferase] S-(2-methylbutanoyl)dihydrolipoyllysine. 2-Methyl-1-hydroxybutyl-ThPP + Enzyme N6-(lipoyl)lysine <=> [Dihydrolipoyllysine-residue (2-methylpropanoyl)transferase] S-(2-methylbutanoyl)dihydrolipoyllysine + Thiamin diphosphate (R07604, EC 1.2.4.4). Catalysed by 2-oxoisovalerate dehydrogenase E1 component subunit alpha: BCKDHA.
  Thiamin diphosphate + 2-Oxoadipate => 4-Carboxy-1-hydroxybutyryl-ThPP. 2-Oxoadipate + Thiamin diphosphate <=> 4-Carboxy-1-hydroxybutyryl-ThPP + CO2 (R13166, EC 1.2.4.-). Catalysed by 2-oxoadipate dehydrogenase E1 component: DHTKD1 (123844231).
  4-Carboxy-1-hydroxybutyryl-ThPP + Enzyme N6-(lipoyl)lysine <=> [Dihydrolipoyllysine-residue succinyltransferase] S-glutaryldihydrolipoyllysine + Thiamin diphosphate (R13167, EC 1.2.4.-). Catalysed by 2-oxoadipate dehydrogenase E1 component: DHTKD1.
  [Dihydrolipoyllysine-residue succinyltransferase] S-glutaryldihydrolipoyllysine => Enzyme N6-(dihydrolipoyl)lysine + Glutaryl-CoA. Glutaryl-CoA + Enzyme N6-(dihydrolipoyl)lysine <=> CoA + [Dihydrolipoyllysine-residue succinyltransferase] S-glutaryldihydrolipoyllysine (R02571, EC 2.3.1.61). Catalysed by 2-oxoglutarate dehydrogenase E2 component (dihydrolipoamide succinyltransferase): DLST (123861789).
  [Dihydrolipoyllysine-residue succinyltransferase] S-succinyldihydrolipoyllysine => Succinyl-CoA + Enzyme N6-(dihydrolipoyl)lysine. Succinyl-CoA + Enzyme N6-(dihydrolipoyl)lysine <=> CoA + [Dihydrolipoyllysine-residue succinyltransferase] S-succinyldihydrolipoyllysine (R02570, EC 2.3.1.61). Catalysed by 2-oxoglutarate dehydrogenase E2 component (dihydrolipoamide succinyltransferase): DLST.

This pathway is Lipoic acid metabolism - Mirounga angustirostris (Northern elephant seal).
KEGG pathway mano00785
Class: Metabolism > Metabolism of cofactors and vitamins

## Modules complete in this genome
  Pyruvate oxidation, pyruvate => acetyl-CoA (M00307)
  Lipoic acid biosynthesis, eukaryotes, octanoyl-ACP => dihydrolipoyl-H (M00882)
  Lipoic acid biosynthesis, animals and bacteria, octanoyl-ACP => dihydrolipoyl-H => dihydrolipoyl-E2 (M00883)
